Organism: Davidia involucrata
Source: MapMan bin assignment (PLAZA 5.0)

Genes assigned to this bin (1):
- Dinv26490

MapMan bin: Protein biosynthesis > organelle machinery > plastidial ribosome > large ribosomal subunit proteome > component psRPL18
Identifier: 17.7.2.1.16
Parent bin: Protein biosynthesis > organelle machinery > plastidial ribosome > large ribosomal subunit proteome
